Guanine degradation in Sphingomonas ginsenosidimutans

Class: Purine metabolism. Proteins placed by automatic annotation (unreviewed entries).

Sub-pathway: xanthine from guanine
Step 1 of 1: guanine deaminase (EC 3.5.4.3). Genes: guaD (COA17_12535, A0A2A4HXU1)
  guanine + H2O + H(+) = xanthine + NH4(+) [RHEA:14665]
